Arsenic uptake and detoxification

Organism: Oryza brachyantha
Source: Plant Reactome R-OBR-9618218; GO: arsenate ion transmembrane transport (GO:1901684)

Inferred computationally, by protein orthology, from the curated rice pathway; names of forms and residue numbers follow that pathway's proteins.

Parent pathway: Response to heavy metals

Steps (the source gives no order; links and order are inferred where one step's product is used by another):

(1) Arsenate import by PT8
arsenate [extracellular region] -> arsenate [cytosol]
Catalysed by: OB10G18920 [plasma membrane], arsenate ion transmembrane transporter activity
Where:
  arsenate = arsenic acid
Leads to: step 3

(2) Arsenate import by PT1
arsenate [extracellular region] -> arsenate [cytosol]
Catalysed by: LOC102706921 [plasma membrane], arsenate ion transmembrane transporter activity
Leads to: step 3

(3) Conversion of As(V) to As(III)
arsenate + GSH -> GSSG + arsenite(3-)
Takes place in: cytosol
Catalysed by: As(V) reductase, arsenate reductase (glutaredoxin) activity (EC 1.20.4.1)
Where:
  GSH = glutathionate(1-)
  GSSG = glutathione disulfide(2-)
  As(V) reductase = any of OB02G10250, OB04G13980, OB02G13700
Leads to: step 4

(4) Arsenite export Lsi2
arsenite(3-) [cytosol] -> arsenite(3-) [extracellular region]
Catalysed by: OB03G10540 [plasma membrane], arsenite transmembrane transporter activity
Leads to: step 5, step 6

(5) Arsenite import by aquaporins
arsenite(3-) [extracellular region] -> arsenite(3-) [cytosol]
Catalysed by: Aquaporins [plasma membrane], arsenite transmembrane transporter activity
Where:
  Aquaporins = any of LOC102704393, OB06G17720, OB10G22730, LOC102718102, LOC102718382, OB07G19030, Homologues of PIP2;6, OB09G24600
  Homologues of PIP2;6 = any of OB0038G10090, OB0038G10080
Leads to: step 4

(6) Arsenite import by NRAMP1
arsenite(3-) [extracellular region] -> arsenite(3-) [cytosol]
Catalysed by: LOC102721181 [plasma membrane], arsenite transmembrane transporter activity
Leads to: step 4

(7) DMAA import
DMAA [extracellular region] -> DMAA [cytosol]
Catalysed by: LOC102722740 [plasma membrane], obsolete inorganic molecular entity transmembrane transporter activity
Where:
  DMAA = dimethylarsinic acid

(8) MMAA import
MMAA [extracellular region] -> MMAA [cytosol]
Where:
  MMAA = methylarsonic acid

(9) Sequesteration of As(III)
As(III)-PC [cytosol] -> As(III)-PC [plant-type vacuole]
Catalysed by: LOC102707862 [plant-type vacuole membrane], ATPase-coupled arsenite transmembrane transporter activity (EC 7.3.2.7)
Where:
  As(III)-PC = complex of GSH, arsenite(3-)

Genes (18): LOC102704393, LOC102706921, LOC102707862, LOC102718102, LOC102718382, LOC102721181, LOC102722740, OB0038G10080, OB0038G10090, OB02G10250, OB02G13700, OB03G10540, OB04G13980, OB06G17720, OB07G19030, OB09G24600, OB10G18920, OB10G22730